Organism: Corynebacterium urogenitale. Proteins placed by automatic annotation (unreviewed entries).

Sub-pathway: CoA from (R)-pantothenate
Step 1 of 5: pantothenate kinase (EC 2.7.1.33). Genes: coaA (CUROG_07300, A0A5J6ZAV2)
  (R)-pantothenate + ATP = (R)-4'-phosphopantothenate + ADP + H(+) [RHEA:16373]
Step 3 of 5: phosphopantothenoylcysteine decarboxylase (EC 4.1.1.36); phosphopantothenate--cysteine ligase (CTP) (EC 6.3.2.5). Genes: coaBC (CUROG_05170, A0A5J6Z9M1)
  N-[(R)-4-phosphopantothenoyl]-L-cysteine + H(+) = (R)-4'-phosphopantetheine + CO2 [RHEA:16793]
  (R)-4'-phosphopantothenate + L-cysteine + CTP = N-[(R)-4-phosphopantothenoyl]-L-cysteine + CMP + diphosphate + H(+) [RHEA:19397]
Step 4 of 5: pantetheine-phosphate adenylyltransferase (EC 2.7.7.3). Genes: coaD (CUROG_06215, A0A5J6Z6S5)
  (R)-4'-phosphopantetheine + ATP + H(+) = 3'-dephospho-CoA + diphosphate [RHEA:19801]
Step 5 of 5: dephospho-CoA kinase (EC 2.7.1.24). Genes: coaE (CUROG_04255, A0A5J6ZA67)
  3'-dephospho-CoA + ATP = ADP + CoA + H(+) [RHEA:18245]

Pathway: coenzyme A biosynthesis (cofactor biosynthesis) in Corynebacterium urogenitale.
